Tryptophan metabolism - Corallococcus coralloides
KEGG pathway ccx00380
Organism: Corallococcus coralloides (Prokaryotes > Bacteria > Myxococcota > Corallococcus)
The steps and any description are KEGG's general ones. This genome's genes are matched to them by orthology.
Class: Metabolism > Amino acid metabolism

## Tryptophan metabolism, tryptophan => kynurenine => 2-aminomuconate (module M00038, partly present)
Step 1: L-Tryptophan => L-Formylkynurenine. L-Tryptophan + Oxygen <=> L-Formylkynurenine (R00678, EC 1.13.11.11). Catalysed by tryptophan 2,3-dioxygenase: kynA1 (COCOR_07991).
Step 2: L-Formylkynurenine => L-Kynurenine. Reaction R01959. No gene is listed for this step.
Step 3: L-Kynurenine => 3-Hydroxy-L-kynurenine. L-Kynurenine + Oxygen + NADPH + H+ <=> 3-Hydroxy-L-kynurenine + NADP+ + H2O (R01960, EC 1.14.13.9). Catalysed by kynurenine 3-monooxygenase: kmo (COCOR_00866).
Step 4: 3-Hydroxy-L-kynurenine => 3-Hydroxyanthranilate. 3-Hydroxy-L-kynurenine + H2O <=> 3-Hydroxyanthranilate + L-Alanine (R02668, EC 3.7.1.3). Catalysed by kynureninase: kynU (COCOR_00867).
Step 5: 3-Hydroxyanthranilate => 2-Amino-3-carboxymuconate semialdehyde. 3-Hydroxyanthranilate + Oxygen <=> 2-Amino-3-carboxymuconate semialdehyde (R02665, EC 1.13.11.6). Catalysed by 3-hydroxyanthranilate 3,4-dioxygenase: COCOR_00869.
Step 6: 2-Amino-3-carboxymuconate semialdehyde => 2-Aminomuconate semialdehyde. 2-Amino-3-carboxymuconate semialdehyde <=> 2-Aminomuconate semialdehyde + CO2 (R04323, EC 4.1.1.45). Catalysed by aminocarboxymuconate-semialdehyde decarboxylase: COCOR_00868.
Step 7: 2-Aminomuconate semialdehyde => 2-Aminomuconate. 2-Aminomuconate semialdehyde + NAD+ + H2O <=> 2-Aminomuconate + H+ + NADH (R03889, EC 1.2.1.32). Catalysed by aminomuconate-semialdehyde/2-hydroxymuconate-6-semialdehyde dehydrogenase: amnC (COCOR_00871).

## Further reactions
* 3-Hydroxyanthranilate => Cinnavalininate. 2 3-Hydroxyanthranilate + 4 Oxygen <=> Cinnavalininate + 2 Superoxide + 2 Hydrogen peroxide + 2 H+ (R02670, EC 1.11.1.6). Catalysed by catalase: katE (COCOR_01058), katB (COCOR_03524), katA (COCOR_06739).
* Indole-3-acetaldehyde => Indole-3-acetate. Indole-3-acetaldehyde + NAD+ + H2O <=> Indole-3-acetate + NADH + H+ (R02678, EC 1.2.1.3). Catalysed by aldehyde dehydrogenase (NAD+): alkH (COCOR_00535), alkH1 (COCOR_00536), ywdH (COCOR_02167), dhaS (COCOR_06121).
* (Indol-3-yl)acetamide => Indole-3-acetate. (Indol-3-yl)acetamide + H2O <=> Indole-3-acetate + Ammonia (R03096, EC 3.5.1.4). Catalysed by amidase: gatA2 (COCOR_02843), gatA3 (COCOR_05748).
* L-Formylkynurenine => Formylanthranilate. L-Formylkynurenine + H2O <=> Formylanthranilate + L-Alanine (R03936, EC 3.7.1.3). Catalysed by kynureninase: kynU.
* L-Kynurenine => Anthranilate. L-Kynurenine + H2O <=> Anthranilate + L-Alanine (R00987, EC 3.7.1.3). Catalysed by kynureninase: kynU.
* 3-Hydroxykynurenamine => 4,8-Dihydroxyquinoline. 3-Hydroxykynurenamine + Oxygen <=> 4,8-Dihydroxyquinoline + Ammonia + Hydrogen peroxide (R04907, EC 1.4.3.4). Catalysed by monoamine oxidase: aofH (COCOR_00756).
* 2-Oxoadipate => Glutaryl-CoA. 2-Oxoadipate + CoA + NAD+ <=> Glutaryl-CoA + CO2 + NADH + H+ (R01933, EC 1.2.1.-). Catalysed by dihydrolipoyl dehydrogenase: lpdA (COCOR_03717); 2-oxoglutarate dehydrogenase E2 component (dihydrolipoamide succinyltransferase): sucB (COCOR_06570).
* Glutaryl-CoA => Crotonoyl-CoA. Glutaryl-CoA + Electron-transferring flavoprotein <=> Crotonoyl-CoA + Reduced electron-transferring flavoprotein + CO2 (R02488, EC 1.3.8.6). Catalysed by glutaryl-CoA dehydrogenase: bcd (COCOR_01318).
* Crotonoyl-CoA => (S)-3-Hydroxybutanoyl-CoA. (S)-3-Hydroxybutanoyl-CoA <=> Crotonoyl-CoA + H2O (R03026, EC 4.2.1.17). Catalysed by 3-hydroxyacyl-CoA dehydrogenase / enoyl-CoA hydratase / 3-hydroxybutyryl-CoA epimerase: fadJ1 (COCOR_02168), fadJ (COCOR_02198).
* (S)-3-Hydroxybutanoyl-CoA => Acetoacetyl-CoA. (S)-3-Hydroxybutanoyl-CoA + NAD+ <=> Acetoacetyl-CoA + NADH + H+ (R01975, EC 1.1.1.35). Catalysed by 3-hydroxyacyl-CoA dehydrogenase / enoyl-CoA hydratase / 3-hydroxybutyryl-CoA epimerase: fadJ1, fadJ.
* Acetoacetyl-CoA => Acetyl-CoA. 2 Acetyl-CoA <=> CoA + Acetoacetyl-CoA (R00238, EC 2.3.1.9). Catalysed by acetyl-CoA C-acetyltransferase: fadA (COCOR_01714), fadA1 (COCOR_02169), pcaF (COCOR_04192), COCOR_06717.
* 2-Aminomuconate => gamma-Oxalocrotonate. 2-Aminomuconate + H2O <=> gamma-Oxalocrotonate + Ammonia (R03887, EC 3.5.99.5). Catalysed by 2-aminomuconate deaminase: tdcF (COCOR_00870).
* 5-Hydroxykynurenamine => 4,6-Dihydroxyquinoline. 5-Hydroxykynurenamine + H2O + Oxygen <=> 4,6-Dihydroxyquinoline + Ammonia + Hydrogen peroxide + H2O (R04908, EC 1.4.3.4). Catalysed by monoamine oxidase: aofH.
* Serotonin => 5-Hydroxyindoleacetaldehyde. Serotonin + H2O + Oxygen <=> 5-Hydroxyindoleacetaldehyde + Ammonia + Hydrogen peroxide (R02908, EC 1.4.3.4). Catalysed by monoamine oxidase: aofH.
* 5-Hydroxyindoleacetaldehyde => 5-Hydroxyindoleacetate. 5-Hydroxyindoleacetaldehyde + NAD+ + H2O <=> 5-Hydroxyindoleacetate + H+ + NADH (R04903, EC 1.2.1.3). Catalysed by aldehyde dehydrogenase (NAD+): alkH, alkH1, ywdH, dhaS.
* Tryptamine => Indole-3-acetaldehyde. Tryptamine + H2O + Oxygen <=> Indole-3-acetaldehyde + Ammonia + Hydrogen peroxide (R02173, EC 1.4.3.4). Catalysed by monoamine oxidase: aofH.
